Pathway: Phenylalanine metabolism - Parasedimentitalea marina
KEGG pathway sedi00360
Organism: Parasedimentitalea marina (Prokaryotes > Bacteria > Alphaproteobacteria > Parasedimentitalea)
Derived from the reference map by orthology, which does not show that the pathway is active here.
Class: Metabolism > Amino acid metabolism

[Phenylacetate degradation, phenylaxetate => acetyl-CoA/succinyl-CoA (module M00878, partly present)]
(1) Phenylacetic acid => Phenylacetyl-CoA. ATP + Phenylacetic acid + CoA <=> AMP + Diphosphate + Phenylacetyl-CoA (R02539, EC 6.2.1.30). Catalysed by phenylacetate-CoA ligase: paaF (EBB79_17805).
(2) Phenylacetyl-CoA => 2-(1,2-Epoxy-1,2-dihydrophenyl)acetyl-CoA. Phenylacetyl-CoA + Oxygen + NADPH + H+ <=> 2-(1,2-Epoxy-1,2-dihydrophenyl)acetyl-CoA + H2O + NADP+ (R09838, EC 1.14.13.149). Catalysed by ring-1,2-phenylacetyl-CoA epoxidase subunit PaaA: EBB79_02420, EBB79_02445; ring-1,2-phenylacetyl-CoA epoxidase subunit PaaB: EBB79_02440; ring-1,2-phenylacetyl-CoA epoxidase subunit PaaC: paaI (EBB79_02435); ring-1,2-phenylacetyl-CoA epoxidase subunit PaaD: paaJ (EBB79_02430); ring-1,2-phenylacetyl-CoA epoxidase subunit PaaE: EBB79_02425.
(3) 2-(1,2-Epoxy-1,2-dihydrophenyl)acetyl-CoA <=> 2-Oxepin-2(3H)-ylideneacetyl-CoA (R09837, EC 5.3.3.18). Catalysed by 2-(1,2-epoxy-1,2-dihydrophenyl)acetyl-CoA isomerase: EBB79_09815, EBB79_17815, EBB79_20245.
(4) 2-Oxepin-2(3H)-ylideneacetyl-CoA => 3-Oxo-5,6-dehydrosuberyl-CoA semialdehyde. 2-Oxepin-2(3H)-ylideneacetyl-CoA + H2O <=> 3-Oxo-5,6-dehydrosuberyl-CoA semialdehyde (R09836, EC 3.3.2.12). Catalysed by oxepin-CoA hydrolase / 3-oxo-5,6-dehydrosuberyl-CoA semialdehyde dehydrogenase: paaZ (EBB79_17820).
(5) 3-Oxo-5,6-dehydrosuberyl-CoA semialdehyde => 3-Oxo-5,6-dehydrosuberyl-CoA. 3-Oxo-5,6-dehydrosuberyl-CoA semialdehyde + NADP+ + H2O <=> 3-Oxo-5,6-dehydrosuberyl-CoA + NADPH + H+ (R09820, EC 1.2.1.91). Catalysed by oxepin-CoA hydrolase / 3-oxo-5,6-dehydrosuberyl-CoA semialdehyde dehydrogenase: paaZ.
(6) 3-Oxo-5,6-dehydrosuberyl-CoA => 5-Carboxy-2-pentenoyl-CoA. 3-Oxo-5,6-dehydrosuberyl-CoA + CoA <=> 5-Carboxy-2-pentenoyl-CoA + Acetyl-CoA (R09839, EC 2.3.1.223). Catalysed by 2-(1,2-epoxy-1,2-dihydrophenyl)acetyl-CoA isomerase: EBB79_09815, EBB79_17815, EBB79_20245.
(7) 5-Carboxy-2-pentenoyl-CoA => (3S)-3-Hydroxyadipyl-CoA. Reaction R06942. No gene is listed for this step.
(8) (3S)-3-Hydroxyadipyl-CoA => 3-Oxoadipyl-CoA. (3S)-3-Hydroxyadipyl-CoA + NAD+ <=> 3-Oxoadipyl-CoA + NADH + H+ (R06941, EC 1.1.1.157). Catalysed by 3-hydroxybutyryl-CoA dehydrogenase: EBB79_01170.
(9) 3-Oxoadipyl-CoA => Succinyl-CoA. Reaction R00829. No gene is listed for this step.

[Further reactions]
  trans-Cinnamate => cis-3-(3-Carboxyethenyl)-3,5-cyclohexadiene-1,2-diol. trans-Cinnamate + Oxygen + NADH + H+ <=> cis-3-(3-Carboxyethenyl)-3,5-cyclohexadiene-1,2-diol + NAD+ (R06783, EC 1.14.12.19). Catalysed by 3-phenylpropionate/trans-cinnamate dioxygenase ferredoxin reductase component: EBB79_18740.
  trans-3-Hydroxycinnamate => trans-2,3-Dihydroxycinnamate. trans-3-Hydroxycinnamate + Oxygen + NADH + H+ <=> trans-2,3-Dihydroxycinnamate + H2O + NAD+ (R06787, EC 1.14.13.127). Catalysed by 3-(3-hydroxy-phenyl)propionate hydroxylase: EBB79_00730, EBB79_13180.
  3-(3-Hydroxyphenyl)propanoic acid => 3-(2,3-Dihydroxyphenyl)propanoate. 3-(3-Hydroxyphenyl)propanoic acid + Oxygen + NADH + H+ <=> 3-(2,3-Dihydroxyphenyl)propanoate + H2O + NAD+ (R06786, EC 1.14.13.127). Catalysed by 3-(3-hydroxy-phenyl)propionate hydroxylase: EBB79_00730, EBB79_13180.
  Phenylpropanoate => cis-3-(Carboxy-ethyl)-3,5-cyclo-hexadiene-1,2-diol. Phenylpropanoate + Oxygen + NADH + H+ <=> cis-3-(Carboxy-ethyl)-3,5-cyclo-hexadiene-1,2-diol + NAD+ (R06782, EC 1.14.12.19). Catalysed by 3-phenylpropionate/trans-cinnamate dioxygenase ferredoxin reductase component: EBB79_18740.
  Phenylacetyl-CoA => Phenylacetic acid. Phenylacetyl-CoA + H2O <=> Phenylacetic acid + CoA (R09840, EC 3.1.2.-). Catalysed by acyl-CoA thioesterase: paaI (EBB79_17810).
  Phenylpyruvate <=> L-Phenylalanine. L-Phenylalanine + 2-Oxoglutarate <=> Phenylpyruvate + L-Glutamate (R00694, EC 2.6.1.1, 2.6.1.9). Catalysed by aspartate aminotransferase: EBB79_13710; aspartate aminotransferase: EBB79_18805; histidinol-phosphate aminotransferase: EBB79_15500, EBB79_16340.
  D-Phenylalanine => Phenylpyruvate. D-Phenylalanine + H2O + Quinone <=> Phenylpyruvate + Ammonia + Hydroquinone (R01374, EC 1.4.5.1). Catalysed by D-amino-acid dehydrogenase: EBB79_23970.
  D-Phenylalanine <=> Phenylpyruvate. D-Phenylalanine + 2-Oxoglutarate <=> Phenylpyruvate + D-Glutamate (R01582, EC 2.6.1.21). Catalysed by D-alanine transaminase: EBB79_18435.
  2-Phenylacetamide => Phenylacetic acid. 2-Phenylacetamide + H2O <=> Phenylacetic acid + Ammonia (R02540, EC 3.5.1.4). Catalysed by amidase: EBB79_13355.
  L-Phenylalanine => 2-Phenylacetamide. L-Phenylalanine + Oxygen <=> 2-Phenylacetamide + CO2 (R00698, EC 1.11.1.21). Catalysed by catalase-peroxidase: katG (EBB79_14550).
  L-Phenylalanine => Phenethylamine. L-Phenylalanine <=> Phenethylamine + CO2 (R00699, EC 4.1.1.28). Catalysed by aromatic-L-amino-acid/L-tryptophan decarboxylase: EBB79_00445, EBB79_13735.
  Phenethylamine <=> Phenylacetaldehyde. Phenethylamine + Oxygen + H2O <=> Phenylacetaldehyde + Ammonia + Hydrogen peroxide (R02613, EC 1.4.3.4). Catalysed by monoamine oxidase: EBB79_02775.
